Organism: Callithrix jacchus. Proteins placed by automatic annotation (unreviewed entries).

Sub-pathway: L-seryl-tRNA(Sec) from L-serine and tRNA(Sec)
Step 1 of 1: serine--tRNA ligase (EC 6.1.1.11). Genes: SARS2 (F6VDA5), SARS (U3DNS0), SARS1 (A0A2R8MSF0)
  tRNA(Ser) + L-serine + ATP = L-seryl-tRNA(Ser) + AMP + diphosphate + H(+) [RHEA:12292]
  tRNA(Sec) + L-serine + ATP = L-seryl-tRNA(Sec) + AMP + diphosphate + H(+) [RHEA:42580]
Step 1 of 1: serine--tRNA ligase (EC 6.1.1.11). Genes: SARS1 (A0A2R8NFA7)
  tRNA(Sec) + L-serine + ATP = L-seryl-tRNA(Sec) + AMP + diphosphate + H(+) [RHEA:42580]
  tRNA(Ser) + L-serine + ATP = L-seryl-tRNA(Ser) + AMP + diphosphate + H(+) [RHEA:12292]

Sub-pathway: selenocysteinyl-tRNA(Sec) from L-seryl-tRNA(Sec) (archaeal/eukaryal route)
Step 2 of 2: O-phospho-L-seryl-tRNA(Sec):L-selenocysteinyl-tRNA synthase (EC 2.9.1.2). Genes: ENSCJAG00000013178.5 (F7FPY1), SEPSECS (F7GM93)
  O-phospho-L-seryl-tRNA(Sec) + selenophosphate + H2O = L-selenocysteinyl-tRNA(Sec) + 2 phosphate [RHEA:25041]

Not placed at a step:
Other members. Genes: A6MLG1, SARS2 (A0A8I3WK43)

Pathway: selenocysteinyl-tRNA(Sec) biosynthesis (aminoacyl-trna biosynthesis) in Callithrix jacchus.
